L-valine degradation in Vannielia litorea

Class: Amino-acid degradation. Proteins placed by automatic annotation (unreviewed entries).

Member: 3-hydroxyisobutyrate dehydrogenase (EC 1.1.1.31). Genes: SAMN05444002_4075 (A0A1N6IME8)
  3-hydroxy-2-methylpropanoate + NAD(+) = 2-methyl-3-oxopropanoate + NADH + H(+) [RHEA:17681]
